One subsystem of EMBL GEMs Elioraea tepidiphila DSM 17972, a genome-scale metabolic model of Elioraea tepidiphila DSM 17972: 4 reactions and 8 genes.
The model file names no subsystems; reactions are grouped by the subsystem or pathway that their identifiers have in BiGG, VMH, KEGG or MetaCyc, so a group may be only a fragment of its pathway.

- Glycolate + O2 => Glyoxylate + Hydrogen peroxide in the cytosol. Glycolate oxidase (EC 1.1.3.15), encoded by WP_019015662.1 or (WP_019014601.1 and WP_019014603.1 and WP_019014604.1).
- Glyoxylate + H2O + Nicotinamide adenine dinucleotide => 2 H+ + Nicotinamide adenine dinucleotide - reduced + Oxalate in the cytosol. Glyoxylate oxidase, encoded by WP_019013682.1 or WP_019014117.1.
- Glyoxylate + L-Serine <=> Glycine + Hydroxypyruvate in the cytosol. Serine-glyoxilate aminotransferase (EC 2.6.1.45), encoded by WP_019015814.1.
- Glycine + H2O + O2 => Glyoxylate + Hydrogen peroxide + Ammonium in the cytosol. Glycine oxidase (EC 1.4.3.19, 1.4.3.3), encoded by WP_019016090.1.

Genes: WP_019013682.1, WP_019014117.1, WP_019015662.1, WP_019014601.1, WP_019014603.1, WP_019014604.1, WP_019016090.1, WP_019015814.1

Subsystem: Glyoxylate and dicarboxylate metabolism